EMBL GEMs Aequorivita sublithincola DSM 14238: 4 hydroxyphenylacetate catabolism
Organism: Aequorivita sublithincola DSM 14238
4 reactions and 2 genes.
The model file names no subsystems; reactions are grouped by the subsystem or pathway that their identifiers have in BiGG, VMH, KEGG or MetaCyc, so a group may be only a fragment of its pathway.

- Flavin adenine dinucleotide reduced + O2 + 4-Hydroxyphenylacetate → Flavin adenine dinucleotide oxidized + H2O + 3-4-Dihydroxyphenylacetate in the cytosol. 4 hydroxyphenylacetate 3 monooxygenase FADH2 (EC 1.14.14.9), no gene assigned.
- O2 + 3-4-Dihydroxyphenylacetate → H+ + 2-Hydroxy-5-carboxymethylmuconate-Semialdehyde in the cytosol. 3 4 dihydroxyphenylacetate 2 3 dioxygenase (EC 1.13.11.15), no gene assigned.
- H2O + Nicotinamide adenine dinucleotide + 2-Hydroxy-5-carboxymethylmuconate-Semialdehyde → 2 H+ + Nicotinamide adenine dinucleotide - reduced + 5-Carboxymethyl-2-hydroxymuconate in the cytosol. 4 carboxy 2 hydroxymuconate 6 semialdehyde dehydrogenase (EC 1.2.1.60), encoded by WP_014781243.1.
- H+ + 5-Carboxy-2-oxohept-3-enedioate → CO2 + 2-Hydroxyhepta-2-4-dienedioate in the cytosol. 5 carboxy 2 oxohept 3 enedioate decarboxylation, encoded by WP_014782804.1.

Genes: WP_014781243.1, WP_014782804.1